A KEGG organism pathway
Organism: Saccharothrix isguenensis (Prokaryotes > Bacteria > Actinomycetota > Saccharothrix)
The steps and any description are KEGG's general ones. This genome's genes are matched to them by orthology.
Only part of this genome's gene assignments is listed here.

Reactions:
* Selenate => Adenylyl selenate. ATP + Selenate <=> Diphosphate + Adenylyl selenate (R04929, EC 2.7.7.4). Catalysed by sulfate adenylyltransferase subunit 2: cysD (ACRAKI_06930), cysD (ACRAKI_17070).

This pathway is Selenocompound metabolism - Saccharothrix isguenensis.
KEGG pathway sisg00450
Class: Metabolism > Metabolism of other amino acids
